MapMan bin: Multi-process regulation > calcium-dependent signalling > calcium sensor and kinase (CCaMK)
Species: Miscanthus sinensis
Database: MapMan bin assignment (PLAZA 5.0)
Identifier: 27.7.5
Parent bin: Multi-process regulation > calcium-dependent signalling

Genes assigned to this bin (2):
- Misin19G226200
- Misin18G262600
